Organism: Fragaria vesca
Source: MapMan bin assignment (PLAZA 5.0)

Genes assigned to this bin (1):
- FvH4_6g50180

MapMan bin: Protein modification > lipidation > glycophosphatidylinositol (GPI) anchor addition > GPI pre-assembly > phosphoethanolamine transferase-I (PIG-N)
Identifier: 18.3.4.1.6
Parent bin: Protein modification > lipidation > glycophosphatidylinositol (GPI) anchor addition > GPI pre-assembly
